Organism: Acer truncatum
Source: MapMan bin assignment (PLAZA 5.0)

Transacting siRNA pathway (2):
Atru.chr7.191, Atru.chr9.1152

MiRNA pathway (19):
Atru.chr1.3636, Atru.chr10.589, Atru.chr12.362, Atru.chr12.379, Atru.chr13.1000, Atru.chr2.3269, Atru.chr2.3744, Atru.chr2.3757, Atru.chr2.639, Atru.chr3.258, Atru.chr3.3010, Atru.chr3.411, Atru.chr5.2808, Atru.chr5.361, Atru.chr5.793, Atru.chr6.654, Atru.chr6.656, Atru.chr9.1582, Atru.chr9.705

MiRNA/siRNA methyltransferase (1):
Atru.chr10.795

MapMan bin: RNA processing > mRNA silencing
Identifier: 16.9
Parent bin: RNA processing
Child terms with annotated genes: RNA processing > mRNA silencing > transacting siRNA pathway (2); RNA processing > mRNA silencing > miRNA pathway (19); RNA processing > mRNA silencing > miRNA/siRNA methyltransferase (HEN1) (1)
